Riboflavin biosynthesis in Haloarcula pellucida

Class: Cofactor biosynthesis. Proteins placed by automatic annotation (unreviewed entries).

Sub-pathway: 2-hydroxy-3-oxobutyl phosphate from D-ribulose 5-phosphate
Step 1 of 1: 3,4-dihydroxy-2-butanone-4-phosphate synthase (EC 4.1.99.12). Genes: GCM10009030_14090 (A0A830GJZ9)
  D-ribulose 5-phosphate = (2S)-2-hydroxy-3-oxobutyl phosphate + formate + H(+) [RHEA:18457]

Sub-pathway: riboflavin from 2-hydroxy-3-oxobutyl phosphate and 5-amino-6-(D-ribitylamino)uracil
Step 1 of 2: 6,7-dimethyl-8-ribityllumazine synthase (EC 2.5.1.78). Genes: GCM10009030_25550 (A0A830GMB7)
  (2S)-2-hydroxy-3-oxobutyl phosphate + 5-amino-6-(D-ribitylamino)uracil = 6,7-dimethyl-8-(1-D-ribityl)lumazine + phosphate + 2 H2O + H(+) [RHEA:26152]

Not placed at a step:
Member: 2,5-diamino-6-(ribosylamino)-4(3H)-pyrimidinone 5'-phosphate reductase (EC 1.1.1.302). Genes: GCM10009030_12770 (A0A830GI35)
  2,5-diamino-6-(1-D-ribitylamino)pyrimidin-4(3H)-one 5'-phosphate + NADP(+) = 2,5-diamino-6-(1-D-ribosylamino)pyrimidin-4(3H)-one 5'-phosphate + NADPH + H(+) [RHEA:27278]
  2,5-diamino-6-(1-D-ribitylamino)pyrimidin-4(3H)-one 5'-phosphate + NAD(+) = 2,5-diamino-6-(1-D-ribosylamino)pyrimidin-4(3H)-one 5'-phosphate + NADH + H(+) [RHEA:27274]
